1-deoxy-D-xylulose 5-phosphate biosynthesis in Mediterraneibacter torques

Class: Metabolic intermediate biosynthesis. Proteins placed by automatic annotation (unreviewed entries).

Sub-pathway: 1-deoxy-D-xylulose 5-phosphate from D-glyceraldehyde 3-phosphate and pyruvate
Step 1 of 1: 1-deoxy-D-xylulose-5-phosphate synthase (EC 2.2.1.7). Genes: dxs_2 (RTSSTS7063_00937, A0A564T565)
  D-glyceraldehyde 3-phosphate + pyruvate + H(+) = 1-deoxy-D-xylulose 5-phosphate + CO2 [RHEA:12605]
